Set: RNA_DEGRADATION
Species: Gossypium arboreum
Database: PlantGSEA
Description: ko03018 RNA degradation

Genes (92):
Cotton_A_00162, Cotton_A_01163, Cotton_A_01183, Cotton_A_01692, Cotton_A_01800, Cotton_A_02558, Cotton_A_02650, Cotton_A_02859, Cotton_A_02972, Cotton_A_03062, Cotton_A_03762, Cotton_A_03765, Cotton_A_04615, Cotton_A_05394, Cotton_A_05443, Cotton_A_05454, Cotton_A_05463, Cotton_A_05554, Cotton_A_05689, Cotton_A_05709, Cotton_A_06099, Cotton_A_06296, Cotton_A_06516, Cotton_A_06678, Cotton_A_06800,
Cotton_A_06964, Cotton_A_07007, Cotton_A_07026, Cotton_A_07072, Cotton_A_07245, Cotton_A_07277, Cotton_A_07341, Cotton_A_07342, Cotton_A_07585, Cotton_A_07703, Cotton_A_09041, Cotton_A_09100, Cotton_A_09422, Cotton_A_09609, Cotton_A_10529, Cotton_A_10532, Cotton_A_11939, Cotton_A_11942, Cotton_A_12312, Cotton_A_12821, Cotton_A_13576, Cotton_A_14369, Cotton_A_15021, Cotton_A_15311, Cotton_A_15422,
Cotton_A_15827, Cotton_A_15829, Cotton_A_15884, Cotton_A_16516, Cotton_A_20277, Cotton_A_21440, Cotton_A_21475, Cotton_A_21623, Cotton_A_21924, Cotton_A_23004, Cotton_A_23405, Cotton_A_24026, Cotton_A_24679, Cotton_A_24790, Cotton_A_25069, Cotton_A_25603, Cotton_A_26122, Cotton_A_28771, Cotton_A_29032, Cotton_A_29200, Cotton_A_29507, Cotton_A_29925, Cotton_A_30256, Cotton_A_30652, Cotton_A_30894,
Cotton_A_31133, Cotton_A_31204, Cotton_A_32737, Cotton_A_34267, Cotton_A_34345, Cotton_A_35023, Cotton_A_35679, Cotton_A_35864, Cotton_A_37160, Cotton_A_37345, Cotton_A_37811, Cotton_A_38012, Cotton_A_38084, Cotton_A_38376, Cotton_A_38510, Cotton_A_39036, Cotton_A_39641
